Pathway: Quorum sensing - Microvirga terrae
KEGG pathway mtez02024
Organism: Microvirga terrae (Prokaryotes > Bacteria > Alphaproteobacteria > Microvirga)
Derived from the reference map by orthology, which does not show that the pathway is active here.
Only part of this genome's gene assignments is listed here.
Class: Cellular Processes > Cellular community - prokaryotes

Genes
  ribA (HPT29_023985): GTP cyclohydrolase II RibA [K01497; EC 3.5.4.25]
  ribA (HPT29_027970): GTP cyclohydrolase II RibA [K01497; EC 3.5.4.25]
  HPT29_016870: 3-deoxy-7-phosphoheptulonate synthase class II [K01626; EC 2.5.1.54]
  trpE (HPT29_012895): anthranilate synthase component I [K01657; EC 4.1.3.27]
  HPT29_012890: aminodeoxychorismate/anthranilate synthase component II [K01658; EC 4.1.3.27]
  HPT29_006855: AMP-binding protein [K01897; EC 6.2.1.3]
  HPT29_015800: AMP-binding protein [K01897; EC 6.2.1.3]
  HPT29_008775: branched-chain amino acid ABC transporter permease LivH [K01997]
  HPT29_004070: branched-chain amino acid ABC transporter permease [K01998]
  HPT29_008335: branched-chain amino acid ABC transporter permease [K01998]
  HPT29_004060: ABC transporter substrate-binding protein [K01999]
  HPT29_008290: ABC transporter substrate-binding protein [K01999]
  HPT29_016270: branched-chain amino acid ABC transporter substrate-binding protein [K01999]
  HPT29_023215: branched-chain amino acid ABC transporter substrate-binding protein [K01999]
  HPT29_007275: ABC transporter ATP-binding protein [K02031]
  HPT29_011325: ABC transporter ATP-binding protein [K02031]
  HPT29_011630: ABC transporter ATP-binding protein [K02031]
  HPT29_007280: ABC transporter substrate-binding protein [K02035]
  secA (HPT29_003095): preprotein translocase subunit SecA [K03070; EC 7.4.2.8]
  secB (HPT29_001090): preprotein translocase subunit SecB [K03071]
  secE (HPT29_009155): preprotein translocase subunit SecE [K03073]
  secG (HPT29_012910): preprotein translocase subunit SecG [K03075]
  secY (HPT29_009330): preprotein translocase subunit SecY [K03076]
  ffh (HPT29_001450): signal recognition particle protein [K03106; EC 3.6.5.4]
  ftsY (HPT29_001405): fused signal recognition particle receptor [K03110]
  yajC (HPT29_015165): preprotein translocase subunit YajC [K03210]
  yidC (HPT29_005780): YidC/Oxa1 family membrane protein insertase [K03217]
  hfq (HPT29_013070): host factor-I protein [K03666]
  hfq (HPT29_025495): host factor-I protein [K03666]
  HPT29_007745: PhzF family phenazine biosynthesis protein [K06998; EC 5.3.3.17]
  ribD (HPT29_012580): bifunctional diaminohydroxyphosphoribosylaminopyrimidine deaminase/5-amino-6-(5-phosphoribosylamino)uracil reductase RibD [K11752; EC 3.5.4.26, 1.1.1.193]
  secD (HPT29_015160): SecD/SecF fusion protein [K12257]
  oppB (HPT29_008415): oligopeptide transport system permease protein [K15581]
  HPT29_005830: GNAT family N-acetyltransferase [K18096; EC 2.3.1.228, 2.3.1.229, 2.3.1.-]
  HPT29_020790: GNAT family N-acetyltransferase [K18096; EC 2.3.1.228, 2.3.1.229, 2.3.1.-]
